Organism: Thellungiella parvula
Source: PlantRegMap
Method: promoter scan with the factor's binding motif, no further support

Genes with the motif in their promoter (150):
Tp1g01360 Tp1g01380 Tp1g04120 Tp1g04300 Tp1g04540 Tp1g04550 Tp1g04640 Tp1g05520 Tp1g06860 Tp1g07090 Tp1g07100 Tp1g08000 Tp1g09540 Tp1g11130 Tp1g13910 Tp1g14150 Tp1g16350 Tp1g18480 Tp1g19280 Tp1g23100 Tp1g23230 Tp1g23430 Tp1g29070 Tp1g29140 Tp1g32320
Tp1g35410 Tp1g35580 Tp1g38120 Tp1g39330 Tp1g40490 Tp2g00430 Tp2g01320 Tp2g01630 Tp2g01800 Tp2g03620 Tp2g04040 Tp2g05350 Tp2g06680 Tp2g07010 Tp2g09560 Tp2g12590 Tp2g16110 Tp2g16660 Tp2g17360 Tp2g18340 Tp2g19290 Tp2g20000 Tp2g20220 Tp2g23160 Tp2g24400
Tp2g25270 Tp2g25400 Tp2g25790 Tp3g00740 Tp3g01600 Tp3g05130 Tp3g05650 Tp3g06300 Tp3g08150 Tp3g08760 Tp3g10840 Tp3g10960 Tp3g12010 Tp3g15900 Tp3g18330 Tp3g18390 Tp3g18520 Tp3g21310 Tp3g24570 Tp3g27190 Tp3g30310 Tp3g30320 Tp3g31510 Tp4g00650 Tp4g01850
Tp4g04690 Tp4g09150 Tp4g11090 Tp4g13740 Tp4g14170 Tp4g14220 Tp4g18880 Tp4g20020 Tp4g21260 Tp4g21330 Tp4g23710 Tp4g26410 Tp4g26550 Tp4g26770 Tp4g26930 Tp5g00280 Tp5g03210 Tp5g06870 Tp5g09080 Tp5g09920 Tp5g10130 Tp5g11130 Tp5g14780 Tp5g16000 Tp5g16270
Tp5g20370 Tp5g26520 Tp5g26970 Tp5g30430 Tp5g30450 Tp5g30520 Tp6g01300 Tp6g02210 Tp6g03090 Tp6g05430 Tp6g06840 Tp6g07410 Tp6g09560 Tp6g10380 Tp6g14900 Tp6g15230 Tp6g15590 Tp6g16750 Tp6g17730 Tp6g18150 Tp6g18740 Tp6g20690 Tp6g23970 Tp6g24210 Tp6g28230
Tp6g29820 Tp6g30690 Tp6g31130 Tp6g32320 Tp6g34360 Tp6g35340 Tp6g35530 Tp6g36140 Tp6g36660 Tp6g37320 Tp7g10210 Tp7g11290 Tp7g13080 Tp7g13330 Tp7g21350 Tp7g23800 Tp7g24760 Tp7g24940 Tp7g28740 Tp7g33990 Tp7g34410 Tp7g35320 Tp7g36310 Tp7g37450 Tp7g37460

Regulon: Tp7g37160 targets
